A KEGG organism pathway
Organism: Vibrio pelagius (Prokaryotes > Bacteria > other Gammaproteobacteria > Vibrio)
Genes are placed on KEGG's reference pathway by orthology. The organism may not use every step.

[Reactions]
  Propenoyl-CoA <=> 3-Hydroxypropionyl-CoA. 3-Hydroxypropionyl-CoA <=> Propenoyl-CoA + H2O (R03045, EC 4.2.1.17). Catalysed by 3-hydroxyacyl-CoA dehydrogenase / enoyl-CoA hydratase / 3-hydroxybutyryl-CoA epimerase: fadJ (LZI70_02705); 3-hydroxyacyl-CoA dehydrogenase / enoyl-CoA hydratase / 3-hydroxybutyryl-CoA epimerase / enoyl-CoA isomerase: fadB (LZI70_06820), fadB (LZI70_17885).
  beta-Alanine <=> 3-Oxopropanoate. beta-Alanine + 2-Oxoglutarate <=> 3-Oxopropanoate + L-Glutamate (R00908, EC 2.6.1.19). Catalysed by 4-aminobutyrate aminotransferase / (S)-3-amino-2-methylpropionate transaminase / 5-aminovalerate transaminase: gabT (LZI70_19080).
  beta-Alanine => Pantothenate. ATP + (R)-Pantoate + beta-Alanine <=> AMP + Diphosphate + Pantothenate (R02473, EC 6.3.2.1). Catalysed by pantoate--beta-alanine ligase: panC (LZI70_09685).

The pathway described above: beta-Alanine metabolism - Vibrio pelagius
KEGG pathway vpg00410
Class: Metabolism > Metabolism of other amino acids
